Isopentenyl diphosphate biosynthesis via mevalonate pathway in Mesocricetus auratus

Class: Isoprenoid biosynthesis. Proteins placed by automatic annotation (unreviewed entries).

Sub-pathway: isopentenyl diphosphate from (R)-mevalonate
Step 1 of 3: mevalonate kinase (EC 2.7.1.36). Genes: Mvk (A0A1U7QTS6)
  (R)-mevalonate + ATP = (R)-5-phosphomevalonate + ADP + H(+) [RHEA:17065]
